# Solute transport > carrier-mediated transport > potassium/sodium cation transporter (HKT)

Organism: Oryza brachyantha
Source: MapMan bin assignment (PLAZA 5.0)

Genes assigned to this bin (4):
- LOC102707186 (probable cation transporter HKT6)
- LOC102709174 (cation transporter HKT4-like)
- OB01G22720
- OB06G34060

Identifier: 24.2.19
Parent bin: Solute transport > carrier-mediated transport
